Cyanoamino acid metabolism - Vibrio syngnathi
KEGG pathway vsy00460
Organism: Vibrio syngnathi (Prokaryotes > Bacteria > other Gammaproteobacteria > Vibrio)
Projected from a reference pathway through KEGG orthologs, so not all of it need apply to this organism.
Class: Metabolism > Metabolism of other amino acids

Reactions:
  L-Asparagine => L-Aspartate. L-Asparagine + H2O <=> L-Aspartate + Ammonia (R00485, EC 3.5.1.1). Catalysed by L-asparaginase: ansA (K08M4_09360); L-asparaginase / beta-aspartyl-peptidase: iaaA (K08M4_02720).
  3-Cyano-L-alanine => gamma-Glutamyl-beta-cyanoalanine. 3-Cyano-L-alanine + L-Glutamate <=> gamma-Glutamyl-beta-cyanoalanine + H2O (R03970, EC 2.3.2.2). Catalysed by gamma-glutamyltranspeptidase / glutathione hydrolase: ggt (K08M4_00490).
  3-Aminopropiononitrile => gamma-Glutamyl-beta-aminopropiononitrile. 3-Aminopropiononitrile + L-Glutamate <=> gamma-Glutamyl-beta-aminopropiononitrile + H2O (R03971, EC 2.3.2.2). Catalysed by gamma-glutamyltranspeptidase / glutathione hydrolase: ggt.
  Dhurrin => (S)-4-Hydroxymandelonitrile. Dhurrin + H2O <=> (S)-4-Hydroxymandelonitrile + beta-D-Glucose (R10035, EC 3.2.1.21). Catalysed by beta-glucosidase: bglX (K08M4_16690); beta-glucosidase: bglB (K08M4_42420).
  Glycine <=> L-Serine. 5,10-Methylenetetrahydrofolate + Glycine + H2O <=> Tetrahydrofolate + L-Serine (R00945, EC 2.1.2.1). Catalysed by glycine hydroxymethyltransferase: glyA__1 (K08M4_22740), glyA__3 (K08M4_37900).
  Prunasin => Mandelonitrile. Prunasin + H2O <=> Mandelonitrile + D-Glucose (R02558, EC 3.2.1.21). Catalysed by beta-glucosidase: bglX; beta-glucosidase: bglB.
  Amygdalin => Prunasin. Prunasin + D-Glucose <=> Amygdalin + H2O (R02985, EC 3.2.1.21). Catalysed by beta-glucosidase: bglX; beta-glucosidase: bglB.
  Lotaustralin => (2R)-2-Hydroxy-2-methylbutanenitrile. Lotaustralin + H2O <=> (2R)-2-Hydroxy-2-methylbutanenitrile + beta-D-Glucose (R10039, EC 3.2.1.21). Catalysed by beta-glucosidase: bglX; beta-glucosidase: bglB.
  Linamarin => Acetone cyanohydrin. Linamarin + H2O <=> Acetone cyanohydrin + beta-D-Glucose (R10040, EC 3.2.1.21). Catalysed by beta-glucosidase: bglX; beta-glucosidase: bglB.
